Organism: Fannyhessea vaginae DSM 15829. Proteins placed by automatic annotation (unreviewed entries).

Sub-pathway: L-glutamate 5-semialdehyde from L-glutamate
Step 1 of 2: glutamate 5-kinase (EC 2.7.2.11). Genes: proB (HMPREF0091_10636, F1T4P5)
  L-glutamate + ATP = L-glutamyl 5-phosphate + ADP [RHEA:14877]
Step 2 of 2: glutamate-5-semialdehyde dehydrogenase (EC 1.2.1.41). Genes: proA (HMPREF0091_10637, F1T4P6)
  L-glutamate 5-semialdehyde + phosphate + NADP(+) = L-glutamyl 5-phosphate + NADPH + H(+) [RHEA:19541]

Sub-pathway: L-proline from L-glutamate 5-semialdehyde
Step 1 of 1: pyrroline-5-carboxylate reductase (EC 1.5.1.2). Genes: proC (HMPREF0091_10471, F1T480)
  L-proline + NAD(+) = (S)-1-pyrroline-5-carboxylate + NADH + 2 H(+) [RHEA:14105]
  L-proline + NADP(+) = (S)-1-pyrroline-5-carboxylate + NADPH + 2 H(+) [RHEA:14109]

Pathway: L-proline biosynthesis (amino-acid biosynthesis) in Fannyhessea vaginae DSM 15829.
